Pathway: Biotin metabolism - Paludibaculum fermentans
KEGG pathway pfer00780
Organism: Paludibaculum fermentans (Prokaryotes > Bacteria > Acidobacteriota > Paludibaculum)
Derived from the reference map by orthology, which does not show that the pathway is active here.
Class: Metabolism > Metabolism of cofactors and vitamins

Biotin (vitamin H or vitamin B7) is the essential cofactor of biotin-dependent carboxylases, such as pyruvate carboxylase and acetyl-CoA carboxylase. Mammals cannot synthesize biotin, while in bacteria, fungi, and plants it is synthesized from pimelate thioester through different pathways. In E. coli and many organisms, pimelate thioester is derived from malonyl-ACP. The pathway starts with the methylation to malonyl-ACP methyl ester, followed by the fatty acid chain elongation cycle to form pimeloyl-ACP methyl ester, which is then demethylated to form pimeloyl-ACP. Pimeloyl-ACP is converted to biotin through the final four steps in the biotin bicyclic ring assembly, which are conserved among biotin-producing organisms. In B. subtilis, biotin is derived from pimeloyl-ACP formed by oxidative cleavage of long-chain acyl-ACPs. Some bacteria synthesize biotin from pimeloyl-CoA derived from pimelate. Biotin is covalently attached to biotin-dependent carboxylase by biotin protein ligase, also known as holocarboxylase synthase in mammals, to form an active holocarboxylase. After degradation of the biotinylated carboxylase into biocytin, it is further degraded by biotinidase to release free biotin, which is recycled in holocarboxylase synthesis. Biotin is catabolized by beta-oxidation of the valeric acid side chain or oxidation of sulfur in the heterocyclic ring.

Pimeloyl-ACP biosynthesis, BioC-BioH pathway, malonyl-ACP => pimeloyl-ACP (module M00572, partly present)
Step 1: Malonyl-[acyl-carrier protein] => Malonyl-[acp] methyl ester. Reaction R09543. No gene is listed for this step.
Step 2: Malonyl-[acp] methyl ester => 3-Ketoglutaryl-[acp] methyl ester. Malonyl-[acp] methyl ester + Malonyl-[acyl-carrier protein] <=> 3-Ketoglutaryl-[acp] methyl ester + CO2 + Acyl-carrier protein (R10115, EC 2.3.1.179). Catalysed by 3-oxoacyl-[acyl-carrier-protein] synthase II: fabF (IRI77_35995).
Step 3: 3-Ketoglutaryl-[acp] methyl ester => 3-Hydroxyglutaryl-[acp] methyl ester. 3-Ketoglutaryl-[acp] methyl ester + NADPH + H+ <=> 3-Hydroxyglutaryl-[acp] methyl ester + NADP+ (R10116, EC 1.1.1.100). Catalysed by 3-oxoacyl-[acyl-carrier protein] reductase: fabG (IRI77_04885), IRI77_07670, IRI77_12025, IRI77_17840, IRI77_18430, IRI77_21890, IRI77_29275, IRI77_29960.
Step 4: 3-Hydroxyglutaryl-[acp] methyl ester => Enoylglutaryl-[acp] methyl ester. 3-Hydroxyglutaryl-[acp] methyl ester <=> Enoylglutaryl-[acp] methyl ester + H2O (R10117, EC 4.2.1.59). Catalysed by 3-hydroxyacyl-[acyl-carrier-protein] dehydratase: fabZ (IRI77_24645).
Step 5: Enoylglutaryl-[acp] methyl ester => Glutaryl-[acp] methyl ester. Enoylglutaryl-[acp] methyl ester + NADPH + H+ <=> Glutaryl-[acp] methyl ester + NADP+ (R10118, EC 1.3.1.10). Catalysed by enoyl-[acyl-carrier protein] reductase I: IRI77_19110.
Step 6: Glutaryl-[acp] methyl ester => 3-Ketopimeloyl-[acp] methyl ester. Glutaryl-[acp] methyl ester + Malonyl-[acyl-carrier protein] <=> 3-Ketopimeloyl-[acp] methyl ester + CO2 + Acyl-carrier protein (R10119, EC 2.3.1.179). Catalysed by 3-oxoacyl-[acyl-carrier-protein] synthase II: fabF.
Step 7: 3-Ketopimeloyl-[acp] methyl ester => 3-Hydroxypimeloyl-[acp] methyl ester. 3-Ketopimeloyl-[acp] methyl ester + NADPH + H+ <=> 3-Hydroxypimeloyl-[acp] methyl ester + NADP+ (R10120, EC 1.1.1.100). Catalysed by 3-oxoacyl-[acyl-carrier protein] reductase: fabG, IRI77_07670, IRI77_12025, IRI77_17840, IRI77_18430, IRI77_21890, IRI77_29275, IRI77_29960.
Step 8: 3-Hydroxypimeloyl-[acp] methyl ester => Enoylpimeloyl-[acp] methyl ester. 3-Hydroxypimeloyl-[acp] methyl ester <=> Enoylpimeloyl-[acp] methyl ester + H2O (R10121, EC 4.2.1.59). Catalysed by 3-hydroxyacyl-[acyl-carrier-protein] dehydratase: fabZ.
Step 9: Enoylpimeloyl-[acp] methyl ester => Pimeloyl-[acyl-carrier protein] methyl ester. Enoylpimeloyl-[acp] methyl ester + NADPH + H+ <=> Pimeloyl-[acyl-carrier protein] methyl ester + NADP+ (R10122, EC 1.3.1.10). Catalysed by enoyl-[acyl-carrier protein] reductase I: IRI77_19110.
Step 10: Pimeloyl-[acyl-carrier protein] methyl ester => Pimeloyl-[acyl-carrier protein]. Reaction R09725. No gene is listed for this step.

Further reactions
  Biotin => Biotinyl-5'-AMP. ATP + Biotin <=> Diphosphate + Biotinyl-5'-AMP (R01074, EC 6.3.4.15). Catalysed by BirA family transcriptional regulator, biotin operon repressor / biotin---[acetyl-CoA-carboxylase] ligase: IRI77_03945.
  Biotinyl-5'-AMP => Holo-[carboxylase]. Biotinyl-5'-AMP + Apo-[carboxylase] <=> AMP + Holo-[carboxylase] (R05145, EC 6.3.4.15). Catalysed by BirA family transcriptional regulator, biotin operon repressor / biotin---[acetyl-CoA-carboxylase] ligase: IRI77_03945.
